# RNA biosynthesis > RNA polymerase II-dependent transcription > transcription co-activation > MEDIATOR complex > tail module > component MED3/MED27

Organism: Brassica oleracea
Source: MapMan bin assignment (PLAZA 5.0)

Genes assigned to this bin (2):
- BolC3t16654H
- BolC5t34536H

Identifier: 15.3.4.4.3.2
Parent bin: RNA biosynthesis > RNA polymerase II-dependent transcription > transcription co-activation > MEDIATOR complex > tail module
